Fatty acid beta-oxidation in Vibrio cincinnatiensis DSM 19608

Class: Lipid metabolism. Proteins placed by automatic annotation (unreviewed entries).

Member: enoyl-CoA hydratase (EC 4.2.1.17); 3-hydroxyacyl-CoA dehydrogenase (EC 1.1.1.35); 3-hydroxybutyryl-CoA epimerase (EC 5.1.2.3). Genes: fadJ (SAMN02745782_00554, A0A1T4L9M2)
  a (3S)-3-hydroxyacyl-CoA = a (2E)-enoyl-CoA + H2O [RHEA:16105]
  a (3S)-3-hydroxyacyl-CoA + NAD(+) = a 3-oxoacyl-CoA + NADH + H(+) [RHEA:22432]
  a 4-saturated-(3S)-3-hydroxyacyl-CoA = a (3E)-enoyl-CoA + H2O [RHEA:20724]
  (3S)-3-hydroxybutanoyl-CoA = (3R)-3-hydroxybutanoyl-CoA [RHEA:21760]
Member: enoyl-CoA hydratase (EC 4.2.1.17); 3-hydroxyacyl-CoA dehydrogenase (EC 1.1.1.35); 3-hydroxybutyryl-CoA epimerase (EC 5.1.2.3); Delta(3)-Delta(2)-enoyl-CoA isomerase (EC 5.3.3.8). Genes: fadB (SAMN02745782_02507, A0A1T4R8I7)
  a (3S)-3-hydroxyacyl-CoA = a (2E)-enoyl-CoA + H2O [RHEA:16105]
  a (3S)-3-hydroxyacyl-CoA + NAD(+) = a 3-oxoacyl-CoA + NADH + H(+) [RHEA:22432]
  a 4-saturated-(3S)-3-hydroxyacyl-CoA = a (3E)-enoyl-CoA + H2O [RHEA:20724]
  (3S)-3-hydroxybutanoyl-CoA = (3R)-3-hydroxybutanoyl-CoA [RHEA:21760]
  a (3E)-enoyl-CoA = a 4-saturated (2E)-enoyl-CoA [RHEA:45228]
  a (3Z)-enoyl-CoA = a 4-saturated (2E)-enoyl-CoA [RHEA:45900]
Member: long-chain-acyl-CoA dehydrogenase (EC 1.3.8.8); medium-chain acyl-CoA dehydrogenase (EC 1.3.8.7). Genes: SAMN02745782_00107 (A0A1T4KB37), SAMN02745782_01071 (A0A1T4MMP0)
  a long-chain 2,3-saturated fatty acyl-CoA + oxidized [electron-transfer flavoprotein] + H(+) = a long-chain (2E)-enoyl-CoA + reduced [electron-transfer flavoprotein] [RHEA:17721]
  a medium-chain 2,3-saturated fatty acyl-CoA + oxidized [electron-transfer flavoprotein] + H(+) = a medium-chain (2E)-enoyl-CoA + reduced [electron-transfer flavoprotein] [RHEA:14477]
Member: acetyl-CoA C-acyltransferase (EC 2.3.1.16). Genes: fadI (SAMN02745782_00555, A0A1T4L950), fadA (SAMN02745782_02506, A0A1T4R850)
  an acyl-CoA + acetyl-CoA = a 3-oxoacyl-CoA + CoA [RHEA:21564]
